Organism: Acanthocheilonema viteae. Proteins placed by automatic annotation (unreviewed entries).

Sub-pathway: D-glyceraldehyde 3-phosphate and glycerone phosphate from D-glucose
Step 1 of 4: hexokinase (EC 2.7.1.1); glucokinase (EC 2.7.1.2). Genes: NAV_LOCUS7639 (A0A498SM06), NAV_LOCUS7921 (A0A498SV23)
  D-glucose + ATP = D-glucose 6-phosphate + ADP + H(+) [RHEA:17825]
  a D-hexose + ATP = a D-hexose 6-phosphate + ADP + H(+) [RHEA:22740]
Step 1 of 4: hexokinase (EC 2.7.1.1); glucokinase (EC 2.7.1.2); mannokinase (EC 2.7.1.7). Genes: NAV_LOCUS3151 (A0A498S9E3), NAV_LOCUS8737 (A0A498SJZ3)
  D-glucose + ATP = D-glucose 6-phosphate + ADP + H(+) [RHEA:17825]
  a D-hexose + ATP = a D-hexose 6-phosphate + ADP + H(+) [RHEA:22740]
  D-fructose + ATP = D-fructose 6-phosphate + ADP + H(+) [RHEA:16125]
  D-mannose + ATP = D-mannose 6-phosphate + ADP + H(+) [RHEA:11028]
Step 2 of 4: glucose-6-phosphate isomerase (EC 5.3.1.9). Genes: pgi (NAV_LOCUS7488, A0A498SLD4), pgi (NAV_LOCUS6724, A0A498SLL0)
  alpha-D-glucose 6-phosphate = beta-D-fructose 6-phosphate [RHEA:11816]
Step 3 of 4: 6-phosphofructokinase (EC 2.7.1.11). Genes: NAV_LOCUS1370 (A0A498S3Y6), NAV_LOCUS4729 (A0A498SCP4), NAV_LOCUS5455 (A0A498SPD4)
  beta-D-fructose 6-phosphate + ATP = beta-D-fructose 1,6-bisphosphate + ADP + H(+) [RHEA:16109]
Step 4 of 4: fructose-bisphosphate aldolase (EC 4.1.2.13). Genes: NAV_LOCUS4545 (A0A498SKV7)
  beta-D-fructose 1,6-bisphosphate = D-glyceraldehyde 3-phosphate + dihydroxyacetone phosphate [RHEA:14729]

Sub-pathway: pyruvate from D-glyceraldehyde 3-phosphate
Step 1 of 5: glyceraldehyde-3-phosphate dehydrogenase (phosphorylating) (EC 1.2.1.12); glyceraldehyde-3-phosphate dehydrogenase (NAD(P)(+)) (phosphorylating) (EC 1.2.1.59). Genes: NAV_LOCUS7409 (A0A498SGD9), NAV_LOCUS7410 (A0A498SNG5)
  D-glyceraldehyde 3-phosphate + phosphate + NAD(+) = (2R)-3-phospho-glyceroyl phosphate + NADH + H(+) [RHEA:10300]
Step 2 of 5: phosphoglycerate kinase (EC 2.7.2.3). Genes: NAV_LOCUS3472 (A0A498SAF9), NAV_LOCUS4730 (A0A498SLD2)
  (2R)-3-phosphoglycerate + ATP = (2R)-3-phospho-glyceroyl phosphate + ADP [RHEA:14801]
Step 3 of 5: phosphoglycerate mutase (2,3-diphosphoglycerate-dependent) (EC 5.4.2.11); phosphoglycerate mutase (2,3-diphosphoglycerate-independent) (EC 5.4.2.12). Genes: NAV_LOCUS7598 (A0A498SLP9)
  (2R)-2-phosphoglycerate = (2R)-3-phosphoglycerate [RHEA:15901]
Step 5 of 5: pyruvate kinase (EC 2.7.1.40). Genes: NAV_LOCUS2480 (A0A498SGC8), NAV_LOCUS7529 (A0A498SGQ3), NAV_LOCUS7528 (A0A498SLH4), NAV_LOCUS8104 (A0A498SLV0), NAV_LOCUS5969 (A0A498SMG1)
  pyruvate + ATP = phosphoenolpyruvate + ADP + H(+) [RHEA:18157]

Not placed at a step:
Other members. Genes: NAV_LOCUS2193 (A0A498S970), NAV_LOCUS6865 (A0A498SPZ5)

Pathway: glycolysis (carbohydrate degradation) in Acanthocheilonema viteae.
